Organism: Cardamine hirsuta
Source: MapMan bin assignment (PLAZA 5.0)

Genes assigned to this bin (1):
- CARHR282070

MapMan bin: Photosynthesis > photophosphorylation > ATP synthase complex > peripheral CF1 subcomplex > subunit epsilon
Identifier: 1.1.9.2.5
Parent bin: Photosynthesis > photophosphorylation > ATP synthase complex > peripheral CF1 subcomplex
